MapMan bin: Lipid metabolism > lipid degradation > fatty acid degradation > alpha-oxidation
Species: Helianthus annuus
Database: MapMan bin assignment (PLAZA 5.0)
Identifier: 5.7.3.4
Parent bin: Lipid metabolism > lipid degradation > fatty acid degradation
Child terms with annotated genes: Lipid metabolism > lipid degradation > fatty acid degradation > alpha-oxidation > alpha dioxygenase (7)

Lipid metabolism > lipid degradation > fatty acid degradation > alpha-oxidation > alpha dioxygenase (7):
- HanXRQChr03g0087031
- HanXRQChr12g0385531
- HanXRQChr12g0385541
- HanXRQChr14g0449991
- HanXRQChr14g0450041
- HanXRQChr14g0450071
- HanXRQChr14g0450081
